Peptidoglycan biosynthesis in Amycolatopsis australiensis

Class: Cell wall biogenesis. Proteins placed by automatic annotation (unreviewed entries).

Member: D-alanine--D-alanine ligase (EC 6.3.2.4). Genes: ddl (SAMN04489730_1234, A0A1K1Q0R0), ddl (SAMN04489730_8052, A0A1K1T6F1)
  2 D-alanine + ATP = D-alanyl-D-alanine + ADP + phosphate + H(+) [RHEA:11224]
Member: UDP-N-acetylmuramate dehydrogenase (EC 1.3.1.98). Genes: murB (SAMN04489730_0763, A0A1K1PLW5)
  UDP-N-acetyl-alpha-D-muramate + NADP(+) = UDP-N-acetyl-3-O-(1-carboxyvinyl)-alpha-D-glucosamine + NADPH + H(+) [RHEA:12248]
Member: glutamate racemase (EC 5.1.1.3). Genes: murI (SAMN04489730_2855, A0A1K1R956)
  L-glutamate = D-glutamate [RHEA:12813]
Member: UDP-N-acetylmuramoyl-L-alanine--D-glutamate ligase (EC 6.3.2.9). Genes: murD (SAMN04489730_4155, A0A1K1RWM4)
  UDP-N-acetyl-alpha-D-muramoyl-L-alanine + D-glutamate + ATP = UDP-N-acetyl-alpha-D-muramoyl-L-alanyl-D-glutamate + ADP + phosphate + H(+) [RHEA:16429]
Member: UDP-N-acetylglucosamine 1-carboxyvinyltransferase (EC 2.5.1.7). Genes: murA (SAMN04489730_2793, A0A1K1R8C7)
  phosphoenolpyruvate + UDP-N-acetyl-alpha-D-glucosamine = UDP-N-acetyl-3-O-(1-carboxyvinyl)-alpha-D-glucosamine + phosphate [RHEA:18681]
Member: UDP-N-acetylmuramate--L-alanine ligase (EC 6.3.2.8). Genes: murC (SAMN04489730_4158, A0A1K1RXP3)
  UDP-N-acetyl-alpha-D-muramate + L-alanine + ATP = UDP-N-acetyl-alpha-D-muramoyl-L-alanine + ADP + phosphate + H(+) [RHEA:23372]
Member: UDP-N-acetylmuramoyl-L-alanyl-D-glutamate--2,6-diaminopimelate ligase (EC 6.3.2.13). Genes: murE (SAMN04489730_4152, A0A1K1RXI8)
  UDP-N-acetyl-alpha-D-muramoyl-L-alanyl-D-glutamate + meso-2,6-diaminopimelate + ATP = UDP-N-acetyl-alpha-D-muramoyl-L-alanyl-gamma-D-glutamyl-meso-2,6-diaminopimelate + ADP + phosphate + H(+) [RHEA:23676]
Member: UDP-N-acetylmuramoyl-tripeptide--D-alanyl-D-alanine ligase (EC 6.3.2.10). Genes: murF (SAMN04489730_4153, A0A1K1RWW2)
  D-alanyl-D-alanine + UDP-N-acetyl-alpha-D-muramoyl-L-alanyl-gamma-D-glutamyl-meso-2,6-diaminopimelate + ATP = UDP-N-acetyl-alpha-D-muramoyl-L-alanyl-gamma-D-glutamyl-meso-2,6-diaminopimeloyl-D-alanyl-D-alanine + ADP + phosphate + H(+) [RHEA:28374]
Member: phospho-N-acetylmuramoyl-pentapeptide-transferase (EC 2.7.8.13). Genes: mraY (SAMN04489730_4154, A0A1K1RWL6)
  UDP-N-acetyl-alpha-D-muramoyl-L-alanyl-gamma-D-glutamyl-meso-2,6-diaminopimeloyl-D-alanyl-D-alanine + di-trans,octa-cis-undecaprenyl phosphate = di-trans,octa-cis-undecaprenyl diphospho-N-acetyl-alpha-D-muramoyl-L-alanyl-D-glutamyl-meso-2,6-diaminopimeloyl-D-alanyl-D-alanine + UMP [RHEA:28386]
Member: undecaprenyldiphospho-muramoylpentapeptide beta-N-acetylglucosaminyltransferase (EC 2.4.1.227). Genes: murG (SAMN04489730_4157, A0A1K1RXN6)
  di-trans,octa-cis-undecaprenyl diphospho-N-acetyl-alpha-D-muramoyl-L-alanyl-D-glutamyl-meso-2,6-diaminopimeloyl-D-alanyl-D-alanine + UDP-N-acetyl-alpha-D-glucosamine = di-trans,octa-cis-undecaprenyl diphospho-[N-acetyl-alpha-D-glucosaminyl-(1->4)]-N-acetyl-alpha-D-muramoyl-L-alanyl-D-glutamyl-meso-2,6-diaminopimeloyl-D-alanyl-D-alanine + UDP + H(+) [RHEA:31227]
Member: lipid II isoglutaminyl synthase (glutamine-hydrolyzing) (EC 6.3.5.13); glutaminase (EC 3.5.1.2). Genes: gatD (SAMN04489730_1928, A0A1K1QKW3)
  beta-D-GlcNAc-(1->4)-Mur2Ac(oyl-L-Ala-gamma-D-Glu-L-Lys-D-Ala-D-Ala)-di-trans,octa-cis-undecaprenyl diphosphate + L-glutamine + ATP + H2O = beta-D-GlcNAc-(1->4)-Mur2Ac(oyl-L-Ala-D-isoglutaminyl-L-Lys-D-Ala-D-Ala)-di-trans,octa-cis-undecaprenyl diphosphate + L-glutamate + ADP + phosphate + H(+) [RHEA:57928]
  L-glutamine + H2O = L-glutamate + NH4(+) [RHEA:15889]
Member: lipid II isoglutaminyl synthase (glutamine-hydrolyzing) (EC 6.3.5.13). Genes: murT (SAMN04489730_1927, A0A1K1QL59)
  beta-D-GlcNAc-(1->4)-Mur2Ac(oyl-L-Ala-gamma-D-Glu-L-Lys-D-Ala-D-Ala)-di-trans,octa-cis-undecaprenyl diphosphate + L-glutamine + ATP + H2O = beta-D-GlcNAc-(1->4)-Mur2Ac(oyl-L-Ala-D-isoglutaminyl-L-Lys-D-Ala-D-Ala)-di-trans,octa-cis-undecaprenyl diphosphate + L-glutamate + ADP + phosphate + H(+) [RHEA:57928]
  beta-D-GlcNAc-(1->4)-Mur2Ac(oyl-L-Ala-gamma-D-Glu-L-Lys-D-Ala-D-Ala)-di-trans,octa-cis-undecaprenyl diphosphate + ATP = beta-D-GlcNAc-(1->4)-Mur2Ac(oyl-L-Ala-gamma-D-O-P-Glu-L-Lys-D-Ala-D-Ala)-di-trans,octa-cis-undecaprenyl diphosphate + ADP [RHEA:59488]
  beta-D-GlcNAc-(1->4)-Mur2Ac(oyl-L-Ala-gamma-D-O-P-Glu-L-Lys-D-Ala-D-Ala)-di-trans,octa-cis-undecaprenyl diphosphate + NH4(+) = beta-D-GlcNAc-(1->4)-Mur2Ac(oyl-L-Ala-D-isoglutaminyl-L-Lys-D-Ala-D-Ala)-di-trans,octa-cis-undecaprenyl diphosphate + phosphate + H(+) [RHEA:57932]
Other members. Genes: SAMN04489730_0102 (A0A1K1LP87), SAMN04489730_0198 (A0A1K1LWB2), SAMN04489730_0762 (A0A1K1PM19), SAMN04489730_0839 (A0A1K1PNF5), SAMN04489730_1650 (A0A1K1QDL8), SAMN04489730_3220 (A0A1K1RHC7), SAMN04489730_5886 (A0A1K1SJH3), SAMN04489730_6703 (A0A1K1SUI9), SAMN04489730_7679 (A0A1K1T3V7)
